One subsystem of Path2Models BMID000000140573, a genome-scale metabolic model of Coccidioides posadasii (strain C735): 1 reaction and 1 gene.
The model assigns no subsystems; reactions are grouped by the KEGG pathway of their KEGG reaction, so a group may be only a fragment of its pathway. Arrows are two-way because the pipeline did not curate directions.

- sedoheptulose 7-phosphate(2-) + 1-deoxy-1-imino-D-erythrose 4-phosphate <=> 3-amino-3-deoxy-D-fructose 6-phosphate + D-ribose 5-phosphate in the intracellular. sedoheptulose-7-phosphate:D-glyceraldehyde-3-phosphate glycolaldehydetransferase (EC 2.2.1.-, 2.2.1.1), encoded by CPC735_024090.

Subsystem: Biosynthesis of ansamycins